A KEGG organism pathway
Organism: Contarinia nasturtii (swede midge) (Eukaryotes > Animals > Insects > Diptera)
Derived from the reference map by orthology, which does not show that the pathway is active here.

Reactions:
Morphine (BAN) => Morphine-3-glucuronide. Morphine + UDP-glucuronate <=> Morphine-3-glucuronide + UDP (R08262, EC 2.4.1.17). Catalysed by glucuronosyltransferase: 116336823, 116337234, 116337264, 116345389, 116338942, 116346043, 116346397, 116339910, 116347346, 116347456, 116340528, 116347721, 116341057, 116348740, 116341971, 116350747, 116342950, 116350844, 116350845, 116351113, 116351127, 116343238, 116351562, 116351563, 116351836.
Morphine (BAN) => Morphine-6-glucuronide. Morphine + UDP-glucuronate <=> Morphine-6-glucuronide + UDP (R08263, EC 2.4.1.17). Catalysed by glucuronosyltransferase: 116336823, 116337234, 116337264, 116345389, 116338942, 116346043, 116346397, 116339910, 116347346, 116347456, 116340528, 116347721, 116341057, 116348740, 116341971, 116350747, 116342950, 116350844, 116350845, 116351113, 116351127, 116343238, 116351562, 116351563, 116351836.
Codeine (USP) => Codeine-6-glucuronide. UDP-glucuronate + Codeine <=> UDP + Codeine-6-glucuronide (R08261, EC 2.4.1.17). Catalysed by glucuronosyltransferase: 116336823, 116337234, 116337264, 116345389, 116338942, 116346043, 116346397, 116339910, 116347346, 116347456, 116340528, 116347721, 116341057, 116348740, 116341971, 116350747, 116342950, 116350844, 116350845, 116351113, 116351127, 116343238, 116351562, 116351563, 116351836.
Aldophosphamide => 4-Glutathionyl cyclophosphamide. Aldophosphamide + Glutathione <=> 4-Glutathionyl cyclophosphamide + H2O (R08280, EC 2.5.1.18). Catalysed by glutathione S-transferase: 116336559, Gste10 (116336920), 116343943, 116343944, 116343945, 116338955, Gste8 (116339232), 116339325, 116339222, 116347538, 116340828, gfzf (116349357), 116349504, 116342350, 116350621, 116342870, 116351352, 116351355; prostaglandin-H2 D-isomerase / glutathione transferase: 116338487, 116345719, GstS1 (116350526).
Aldophosphamide => Alcophosphamide. Aldophosphamide + NADH + H+ <=> Alcophosphamide + NAD+ (R08281, EC 1.1.1.1). Catalysed by S-(hydroxymethyl)glutathione dehydrogenase / alcohol dehydrogenase: Fdh (116343866).
Aldophosphamide => Carboxyphosphamide. Aldophosphamide + NAD+ + H2O <=> Carboxyphosphamide + NADH + H+ (R08282, EC 1.2.1.5). Catalysed by aldehyde dehydrogenase (NAD(P)+): Aldh-III (116347047).
Aldophosphamide => Carboxyphosphamide. Aldophosphamide + NADP+ + H2O <=> Carboxyphosphamide + NADPH + H+ (R08283, EC 1.2.1.5). Catalysed by aldehyde dehydrogenase (NAD(P)+): Aldh-III.
2-Phenyl-1,3-propanediol monocarbamate => 3-Carbamoyl-2-phenylpropionaldehyde. 2-Phenyl-1,3-propanediol monocarbamate + NAD+ <=> 3-Carbamoyl-2-phenylpropionaldehyde + NADH + H+ (R08306, EC 1.1.1.1). Catalysed by S-(hydroxymethyl)glutathione dehydrogenase / alcohol dehydrogenase: Fdh.
3-Carbamoyl-2-phenylpropionaldehyde => 3-Carbamoyl-2-phenylpropionic acid. 3-Carbamoyl-2-phenylpropionaldehyde + NAD+ + H2O <=> 3-Carbamoyl-2-phenylpropionic acid + NADH + H+ (R08307, EC 1.2.1.5). Catalysed by aldehyde dehydrogenase (NAD(P)+): Aldh-III.
4-Hydroxy-5-phenyltetrahydro-1,3-oxazin-2-one => 5-Phenyl-1,3-oxazinane-2,4-dione. 4-Hydroxy-5-phenyltetrahydro-1,3-oxazin-2-one + NAD+ <=> 5-Phenyl-1,3-oxazinane-2,4-dione + NADH + H+ (R08310, EC 1.1.1.1). Catalysed by S-(hydroxymethyl)glutathione dehydrogenase / alcohol dehydrogenase: Fdh.

Name of this pathway: Drug metabolism - cytochrome P450 - Contarinia nasturtii (swede midge)
KEGG pathway cns00982
Class: Metabolism > Xenobiotics biodegradation and metabolism
